MapMan bin: Cytoskeleton organisation > actin and tubulin folding > post-CCT Tubulin folding pathway > TFC tubulin folding cofactors > cofactor (TFC-D)
Species: Magnolia biondii
Database: MapMan bin assignment (PLAZA 5.0)
Identifier: 20.3.3.1.4
Parent bin: Cytoskeleton organisation > actin and tubulin folding > post-CCT Tubulin folding pathway > TFC tubulin folding cofactors

Genes assigned to this bin (1):
- MBI04_g11448_MAGBIO
